# External stimuli response > light > UV-A/blue light > phototropin-mediated photoperception

Organism: Tarenaya hassleriana
Source: MapMan bin assignment (PLAZA 5.0)

External stimuli response > light > UV-A/blue light > phototropin-mediated photoperception > phototropin photoreceptor (3):
- THA.LOC104798388
- THA.LOC104810827
- THA.LOC104824655

External stimuli response > light > UV-A/blue light > phototropin-mediated photoperception > regulator kinase (BLUS) (1):
THA.LOC104808604

External stimuli response > light > UV-A/blue light > phototropin-mediated photoperception > phototropin signalling factor (PKS) (5):
- THA.LOC104801849
- THA.LOC104805156
- THA.LOC104812550
- THA.LOC104816415
- THA.LOC104824664

External stimuli response > light > UV-A/blue light > phototropin-mediated photoperception > phototropin signalling factor (RPT2) (2):
- THA.LOC104826263
- THA.LOC104800795

Identifier: 26.1.2.2
Parent bin: External stimuli response > light > UV-A/blue light
Child terms with annotated genes: External stimuli response > light > UV-A/blue light > phototropin-mediated photoperception > phototropin photoreceptor (3); External stimuli response > light > UV-A/blue light > phototropin-mediated photoperception > regulator kinase (BLUS) (1); External stimuli response > light > UV-A/blue light > phototropin-mediated photoperception > phototropin signalling factor (PKS) (5); External stimuli response > light > UV-A/blue light > phototropin-mediated photoperception > phototropin signalling factor (RPT2) (2)
